Transport, Outer Membrane Porin in Campylobacter cuniculorum DSM 23162 LMG 24588
Subsystem of EMBL GEMs Campylobacter cuniculorum DSM 23162 LMG 24588, a genome-scale metabolic model of Campylobacter cuniculorum DSM 23162 LMG 24588. It holds 53 reactions and 2 genes.
The model file names no subsystems; reactions are grouped by the subsystem or pathway that their identifiers have in BiGG, VMH, KEGG or MetaCyc, so a group may be only a fragment of its pathway.

- 4-Hydroxy-benzyl alcohol [extracellular space] <=> 4-Hydroxy-benzyl alcohol [periplasm]. 4-hydroxy-benzyl alcohol transport via diffusion (extracellular to periplasm), encoded by WP_027304971.1.
- L-alanine-D-glutamate-meso-2,6-diaminoheptanedioate-D-alanine [extracellular space] <=> L-alanine-D-glutamate-meso-2,6-diaminoheptanedioate-D-alanine [periplasm]. LalaDgluMdapDala (pentapeptide) transport via diffusion (extracellular to periplasm), no gene assigned.
- Acetate [extracellular space] <=> Acetate [periplasm]. Acetate transport via diffusion (extracellular to periplasm), encoded by WP_027304971.1.
- 2-Oxoglutarate [extracellular space] <=> 2-Oxoglutarate [periplasm]. Alpha-ketoglutarate transport via diffusion (extracellular to periplasm), no gene assigned.
- N-Acetyl-D-glucosamine(anhydrous)N-Acetylmuramic acid [extracellular space] <=> N-Acetyl-D-glucosamine(anhydrous)N-Acetylmuramic acid [periplasm]. GlcNAc-anhMurNAc transport via diffusion (extracellular to periplasm), no gene assigned.
- Butyrate (n-C4:0) [extracellular space] <=> Butyrate (n-C4:0) [periplasm]. Butyrate transport via diffusion (extracellular to periplasm), encoded by WP_027304971.1.
- Calcium [extracellular space] <=> Calcium [periplasm]. Calcium (Ca+2) transport via diffusion (extracellular to periplasm) (EC 3.6.3.8), encoded by WP_027304971.1.
- Cadmium [extracellular space] <=> Cadmium [periplasm]. Cadmium (Cd+2) transport via diffusion (extracellular to periplasm), encoded by WP_027304971.1.
- Chloride [extracellular space] <=> Chloride [periplasm]. Chloride (Cl-1) transport via diffusion (extracellular to periplasm), encoded by WP_027304971.1.
- CO2 [extracellular space] <=> CO2 [periplasm]. CO2 transport via diffusion (extracellular to periplasm), encoded by WP_027304971.1.
- Co2+ [extracellular space] <=> Co2+ [periplasm]. Cobalt (Co+2) transport via diffusion (extracellular to periplasm), encoded by WP_027304971.1.
- Cu2+ [extracellular space] <=> Cu2+ [periplasm]. Copper (Cu+2) transport via diffusion (extracellular to periplasm), encoded by WP_027304971.1.
- L-Cysteine [extracellular space] <=> L-Cysteine [periplasm]. L-cysteine transport via diffusion (extracellular to periplasm), no gene assigned.
- D-Alanine [extracellular space] <=> D-Alanine [periplasm]. D-Alanine transport via diffusion (extracellular to periplasm), no gene assigned.
- Decanoate (n-C10:0) [extracellular space] <=> Decanoate (n-C10:0) [periplasm]. Decanoate transport via diffusion (extracellular to periplasm), no gene assigned.
- Ethanol [extracellular space] <=> Ethanol [periplasm]. Ethanol transport via diffusion (extracellular to periplasm), encoded by WP_027304971.1.
- Fe2+ [extracellular space] <=> Fe2+ [periplasm]. Iron (II) transport via diffusion (extracellular to periplasm), encoded by WP_027304971.1.
- Fe3+ [extracellular space] <=> Fe3+ [periplasm]. Iron (III) transport via diffusion (extracellular to periplasm), encoded by WP_027304971.1.
- Formate [extracellular space] <=> Formate [periplasm]. Formate transport via diffusion (extracellular to periplasm), encoded by WP_027304971.1.
- D-Glucuronate [extracellular space] <=> D-Glucuronate [periplasm]. D-glucuronat transport via diffusion (extracellular to periplasm), encoded by WP_027304971.1.
- L-Glutamine [extracellular space] <=> L-Glutamine [periplasm]. L-glutamine transport via diffusion (extracellular to periplasm), no gene assigned.
- Glycine betaine [extracellular space] <=> Glycine betaine [periplasm]. Glycine betaine transport via diffusion (extracellular to periplasm), no gene assigned.
- Glycerol [extracellular space] <=> Glycerol [periplasm]. Glycerol transport via diffusion (extracellular to periplasm), encoded by WP_027304971.1.
- H2O [extracellular space] <=> H2O [periplasm]. H2O transport via diffusion (extracellular to periplasm), encoded by WP_027304971.1 or WP_027305963.1 (can also be spontaneous).
- Hydrogen sulfide [extracellular space] <=> Hydrogen sulfide [periplasm]. H2s transport via diffusion (extracellular to periplasm), no gene assigned.
- H2 [extracellular space] <=> H2 [periplasm]. Hydrogen transport via diffusion (extracellular to periplasm), encoded by WP_027304971.1.
- H+ [extracellular space] <=> H+ [periplasm]. Proton transport via diffusion (extracellular to periplasm), encoded by WP_027304971.1.
- Hypoxanthine [extracellular space] <=> Hypoxanthine [periplasm]. Hypoxanthine transport via diffusion (extracellular to periplasm), encoded by WP_027304971.1.
- Isocitrate [extracellular space] <=> Isocitrate [periplasm]. Citrate transport via diffusion extracellular to periplasm, no gene assigned.
- L-Isoleucine [extracellular space] <=> L-Isoleucine [periplasm]. L-isoleucine transport via diffusion (extracellular to periplasm), encoded by WP_027304971.1.
- Potassium [extracellular space] <=> Potassium [periplasm]. Potassium transport via diffusion (extracellular to periplasm), encoded by WP_027304971.1.
- L-alanine-L-glutamate [extracellular space] <=> L-alanine-L-glutamate [periplasm]. L-alanyl-L-glutamate transport via diffusion (extracellular to periplasm), no gene assigned.
- L-Leucine [extracellular space] <=> L-Leucine [periplasm]. L-leucine transport via diffusion (extracellular to periplasm), encoded by WP_027304971.1.
- Methanol [extracellular space] <=> Methanol [periplasm]. Methanol transport via diffusion (extracellular to periplasm), encoded by WP_027304971.1.
- Magnesium [extracellular space] <=> Magnesium [periplasm]. Magnesium (Mg+2) transport via diffusion (extracellular to periplasm), encoded by WP_027304971.1.
- Mn2+ [extracellular space] <=> Mn2+ [periplasm]. Manganese (Mn+2) transport via diffusion (extracellular to periplasm), encoded by WP_027304971.1.
- Molybdate [extracellular space] <=> Molybdate [periplasm]. Molybdate transport via diffusion (extracellular to periplasm), encoded by WP_027304971.1.
- Sodium [extracellular space] <=> Sodium [periplasm]. Sodium transport via diffusion (extracellular to periplasm), encoded by WP_027304971.1.
- Ammonium [extracellular space] <=> Ammonium [periplasm]. Ammonia transport via diffusion (extracellular to periplasm), encoded by WP_027304971.1 (can also be spontaneous).
- Nickel [extracellular space] <=> Nickel [periplasm]. Nickel transport via diffusion (extracellular to periplasm), encoded by WP_027304971.1.
- Nitrite [extracellular space] <=> Nitrite [periplasm]. Nitrite transport via diffusion (extracellular to periplasm), encoded by WP_027304971.1.
- Nitrate [extracellular space] <=> Nitrate [periplasm]. Nitrate transport via diffusion (extracellular to periplasm), encoded by WP_027304971.1.
- Oxaloacetate [extracellular space] <=> Oxaloacetate [periplasm]. Oxaloacetate transport via diffusion extracellular to periplasm (EC 5.3.2.2), no gene assigned.
- Orotate [extracellular space] <=> Orotate [periplasm]. Orotate transport via diffusion (extracellular to periplasm), no gene assigned.
- Phosphate [extracellular space] <=> Phosphate [periplasm]. Phosphate transport via diffusion (extracellular to periplasm), encoded by WP_027304971.1.
- Propionate (n-C3:0) [extracellular space] <=> Propionate (n-C3:0) [periplasm]. Propionate transport via diffusion, encoded by WP_027304971.1.
- Pyruvate [extracellular space] <=> Pyruvate [periplasm]. Pyruvate transport via diffusion (extracellular to periplasm), encoded by WP_027304971.1.
- Sulfite [extracellular space] <=> Sulfite [periplasm]. Sulfite transport via diffusion (extracellular to periplasm), encoded by WP_027304971.1.
- Sulfate [extracellular space] <=> Sulfate [periplasm]. Sulfate transport via diffusion (extracellular to periplasm), encoded by WP_027304971.1.
- L-tartrate [extracellular space] <=> L-tartrate [periplasm]. Tartrate transport via diffusion (extracellular to periplasm), no gene assigned.
- Thiosulfate [extracellular space] <=> Thiosulfate [periplasm]. Thiosulfate transport via diffusion (extracellular to periplasm), encoded by WP_027304971.1.
- L-Valine [extracellular space] <=> L-Valine [periplasm]. L-valine transport via diffusion (extracellular to periplasm), encoded by WP_027304971.1.
- Zinc [extracellular space] <=> Zinc [periplasm]. Zinc (Zn+2) transport via diffusion (extracellular to periplasm), encoded by WP_027304971.1.